Menaquinone biosynthesis in Streptomyces calidiresistens

Class: Quinol/quinone metabolism. Proteins placed by automatic annotation (unreviewed entries).

Sub-pathway: menaquinol from 1,4-dihydroxy-2-naphthoate
Step 2 of 2: demethylmenaquinone methyltransferase (EC 2.1.1.163). Genes: menG (FOE67_01020, A0A7W3SZE8)
  a 2-demethylmenaquinol + S-adenosyl-L-methionine = a menaquinol + S-adenosyl-L-homocysteine + H(+) [RHEA:42640]

Not placed at a step:
Member: futalosine hydrolase (EC 3.2.2.26). Genes: mqnB (FOE67_15435, A0A7W3XX93)
  futalosine + H2O = dehypoxanthine futalosine + hypoxanthine [RHEA:25904]
Member: aminodeoxyfutalosine synthase (EC 2.5.1.120). Genes: mqnE (FOE67_12315, A0A7W3XX00)
  3-[(1-carboxyvinyl)-oxy]benzoate + S-adenosyl-L-methionine + H2O = 6-amino-6-deoxyfutalosine + hydrogencarbonate + L-methionine + H(+) [RHEA:33075]
Member: cyclic dehypoxanthinyl futalosine synthase (EC 1.21.98.1). Genes: mqnC (FOE67_14085, A0A7W3T457)
  dehypoxanthine futalosine + S-adenosyl-L-methionine = cyclic dehypoxanthinylfutalosinate + 5'-deoxyadenosine + L-methionine + H(+) [RHEA:33083]
Member: 5,8-dihydroxy-2-naphthoate synthase (EC 4.1.99.29). Genes: mqnD (FOE67_23640, A0A7W3XYV8)
  cyclic dehypoxanthinylfutalosinate = 1,4-dihydroxy-6-naphthoate + dihydroxyacetone [RHEA:33087]
Member: chorismate dehydratase (EC 4.2.1.151). Genes: mqnA (FOE67_16380, A0A7W3T508)
  chorismate = 3-[(1-carboxyvinyl)-oxy]benzoate + H2O [RHEA:40051]
